L-threonine biosynthesis in Halalkalibacter hemicellulosilyticusJCM 9152

Class: Amino-acid biosynthesis. Proteins placed by automatic annotation (unreviewed entries).

Sub-pathway: L-threonine from L-aspartate
Step 1 of 5: aspartate kinase (EC 2.7.2.4). Genes: JCM9152_652 (W4QC93), JCM9152_2221 (W4QGM2)
  L-aspartate + ATP = 4-phospho-L-aspartate + ADP [RHEA:23776]
Step 2 of 5: aspartate-semialdehyde dehydrogenase (EC 1.2.1.11). Genes: asd (JCM9152_651, W4QBG0)
  L-aspartate 4-semialdehyde + phosphate + NADP(+) = 4-phospho-L-aspartate + NADPH + H(+) [RHEA:24284]
Step 3 of 5: homoserine dehydrogenase (EC 1.1.1.3). Genes: JCM9152_435 (W4QAQ1), JCM9152_1709 (W4QE18), JCM9152_1854 (W4QEI3)
  L-homoserine + NADP(+) = L-aspartate 4-semialdehyde + NADPH + H(+) [RHEA:15761]
Step 4 of 5: homoserine kinase (EC 2.7.1.39). Genes: thrB (JCM9152_1711, W4QEC9)
  L-homoserine + ATP = O-phospho-L-homoserine + ADP + H(+) [RHEA:13985]
Step 5 of 5: threonine synthase (EC 4.2.3.1). Genes: JCM9152_1710 (W4QE23)
  O-phospho-L-homoserine + H2O = L-threonine + phosphate [RHEA:10840]
